Organism: Arabidopsis thaliana
Source: MapMan bin assignment (Mercator4 X4, Ensembl Plants 39)

Alpha component PsbE (1):
psbE

Beta component PsbF (1):
- psbF (photosystem II protein VI)

MapMan bin: Photosynthesis > photophosphorylation > photosystem II > PS-II complex > reaction center complex > cytochrome b559 heterodimer
Identifier: 1.1.1.2.1.5
Parent bin: Photosynthesis > photophosphorylation > photosystem II > PS-II complex > reaction center complex
Child terms with annotated genes: Photosynthesis > photophosphorylation > photosystem II > PS-II complex > reaction center complex > cytochrome b559 heterodimer > alpha component PsbE (1); Photosynthesis > photophosphorylation > photosystem II > PS-II complex > reaction center complex > cytochrome b559 heterodimer > beta component PsbF (1)
